One subsystem of EMBL GEMs Thermanaerothrix daxensis GNS 1, a genome-scale metabolic model of Thermanaerothrix daxensis GNS 1: 12 reactions and 12 genes.
The model file names no subsystems; reactions are grouped by the subsystem or pathway that their identifiers have in BiGG, VMH, KEGG or MetaCyc, so a group may be only a fragment of its pathway.

- H2O + L-Histidinol phosphate -> L-Histidinol + Phosphate in the cytosol. Histidinol-phosphatase (EC 3.1.3.15), encoded by WP_054520137.1.
- H2O + L-Histidinol + 2 NAD+ -> 3 H+ + L-Histidine + 2 NADH in the cytosol. Histidinol dehydrogenase (EC 1.1.1.23), encoded by WP_054520370.1.
- L-Histidine -> Ammonium + Urocanate in the cytosol. Histidase r (EC 4.3.1.3), encoded by WP_054521094.1.
- H2O + Urocanate -> 4-Imidazolone-5-propanoate in the cytosol. Urocanase (EC 4.2.1.49), encoded by WP_054520455.1.
- H2O + N-Formyl-L-glutamate -> Formate + L-Glutamate + 2 H+ in the cytosol. N-Formyl-L-glutamate amidohydrolase (EC 3.5.1.68), no gene assigned.
- ATP + Alpha-D-Ribose 5-phosphate <-> AMP + H+ + 5-Phospho-alpha-D-ribose 1-diphosphate in the cytosol. Phosphoribosylpyrophosphate synthetase (EC 2.7.6.1), encoded by WP_054522727.1.
- ATP + 5-Phospho-alpha-D-ribose 1-diphosphate -> Diphosphate + 1-(5-Phosphoribosyl)-ATP in the cytosol. ATP phosphoribosyltransferase (EC 2.4.2.17), encoded by WP_054522668.1.
- H2O + 1-(5-Phosphoribosyl)-ATP -> H+ + Diphosphate + 1-(5-Phosphoribosyl)-AMP in the cytosol. Phosphoribosyl-ATP pyrophosphatase (EC 3.6.1.31), encoded by WP_054522674.1 or WP_054522675.1.
- H2O + 1-(5-Phosphoribosyl)-AMP -> 1-(5-Phosphoribosyl)-5-[(5-phosphoribosylamino)methylideneamino]imidazole-4-carboxamide in the cytosol. Phosphoribosyl-AMP cyclohydrolase (EC 3.5.4.19), encoded by WP_054522674.1.
- 1-(5-Phosphoribosyl)-5-[(5-phosphoribosylamino)methylideneamino]imidazole-4-carboxamide <-> 5-[(5-phospho-1-deoxyribulos-1-ylamino)methylideneamino]-1-(5-phosphoribosyl)imidazole-4-carboxamide in the cytosol. 1-(5-phosphoribosyl)-5-[(5-phosphoribosylamino)methylideneamino)imidazole-4-carboxamide isomerase (EC 5.3.1.16), encoded by WP_054522672.1.
- L-Glutamine + 5-[(5-phospho-1-deoxyribulos-1-ylamino)methylideneamino]-1-(5-phosphoribosyl)imidazole-4-carboxamide -> 5-Amino-1-(5-Phospho-D-ribosyl)imidazole-4-carboxamide + D-erythro-1-(Imidazol-4-yl)glycerol 3-phosphate + L-Glutamate + H+ in the cytosol. Imidazole-glycerol-3-phosphate synthase (EC 4.1.3.-), encoded by WP_054522671.1 or WP_054522673.1 or (WP_054522671.1 and WP_054522673.1).
- D-erythro-1-(Imidazol-4-yl)glycerol 3-phosphate -> H2O + 3-(Imidazol-4-yl)-2-oxopropyl phosphate in the cytosol. Imidazoleglycerol-phosphate dehydratase (EC 4.2.1.19), encoded by WP_054522670.1.

Subsystem: Histidine metabolism